Regulon: LOC104090738 targets
Species: Nicotiana tomentosiformis
Database: PlantRegMap

Genes with the motif in their promoter (1777):
LOC104084440, LOC104084460, LOC104084475, LOC104084525, LOC104084545, LOC104084550, LOC104084560, LOC104084569, LOC104084589, LOC104084605, LOC104084669, LOC104084695, LOC104084713, LOC104084743, LOC104084744, LOC104084816, LOC104084824, LOC104084833, LOC104084865, LOC104084885, LOC104084887, LOC104084898, LOC104084924, LOC104084932, LOC104084966,
LOC104084975, LOC104085007, LOC104085008, LOC104085037, LOC104085043, LOC104085049, LOC104085087, LOC104085101, LOC104085104, LOC104085116, LOC104085126, LOC104085144, LOC104085180, LOC104085212, LOC104085227, LOC104085303, LOC104085320, LOC104085326, LOC104085379, LOC104085380, LOC104085381, LOC104085388, LOC104085390, LOC104085439, LOC104085478,
LOC104085519, LOC104085526, LOC104085537, LOC104085553, LOC104085590, LOC104085592, LOC104085618, LOC104085619, LOC104085630, LOC104085735, LOC104085755, LOC104085766, LOC104085786, LOC104085829, LOC104085835, LOC104085864, LOC104085865, LOC104085909, LOC104086012, LOC104086027, LOC104086081, LOC104086084, LOC104086119, LOC104086138, LOC104086159,
LOC104086179, LOC104086196, LOC104086202, LOC104086220, LOC104086235, LOC104086277, LOC104086287, LOC104086324, LOC104086333, LOC104086341, LOC104086347, LOC104086410, LOC104086416, LOC104086447, LOC104086452, LOC104086473, LOC104086483, LOC104086567, LOC104086572, LOC104086592, LOC104086651, LOC104086690, LOC104086698, LOC104086707, LOC104086772,
LOC104086790, LOC104086791, LOC104086812, LOC104086862, LOC104086891, LOC104086899, LOC104086995, LOC104087006, LOC104087013, LOC104087038, LOC104087054, LOC104087126, LOC104087143, LOC104087157, LOC104087158, LOC104087165, LOC104087175, LOC104087214, LOC104087241, LOC104087244, LOC104087252, LOC104087255, LOC104087259, LOC104087263, LOC104087267,
LOC104087280, LOC104087307, LOC104087327, LOC104087332, LOC104087351, LOC104087398, LOC104087402, LOC104087403, LOC104087437, LOC104087438, LOC104087452, LOC104087461, LOC104087467, LOC104087468, LOC104087470, LOC104087529, LOC104087585, LOC104087593, LOC104087597, LOC104087642, LOC104087686, LOC104087693, LOC104087728, LOC104087755, LOC104087784,
LOC104087818, LOC104087838, LOC104087843, LOC104087857, LOC104087858, LOC104087921, LOC104087949, LOC104087973, LOC104087979, LOC104087981, LOC104087985, LOC104088003, LOC104088004, LOC104088021, LOC104088022, LOC104088042, LOC104088065, LOC104088088, LOC104088120, LOC104088132, LOC104088134, LOC104088159, LOC104088198, LOC104088210, LOC104088214,
LOC104088246, LOC104088261, LOC104088270, LOC104088297, LOC104088309, LOC104088323, LOC104088336, LOC104088365, LOC104088420, LOC104088425, LOC104088451, LOC104088456, LOC104088476, LOC104088545, LOC104088559, LOC104088561, LOC104088575, LOC104088585, LOC104088591, LOC104088597, LOC104088598, LOC104088625, LOC104088699, LOC104088746, LOC104088799,
LOC104088824, LOC104088825, LOC104088842, LOC104088844, LOC104088853, LOC104088859, LOC104088888, LOC104088900, LOC104088927, LOC104088934, LOC104088945, LOC104088982, LOC104089060, LOC104089069, LOC104089076, LOC104089090, LOC104089185, LOC104089191, LOC104089232, LOC104089233, LOC104089236, LOC104089274, LOC104089283, LOC104089327, LOC104089337,
LOC104089346, LOC104089362, LOC104089406, LOC104089410, LOC104089428, LOC104089429, LOC104089437, LOC104089438, LOC104089457, LOC104089460, LOC104089463, LOC104089507, LOC104089531, LOC104089544, LOC104089547, LOC104089562, LOC104089580, LOC104089586, LOC104089619, LOC104089642, LOC104089649, LOC104089676, LOC104089695, LOC104089726, LOC104089760,
LOC104089782, LOC104089783, LOC104089823, LOC104089824, LOC104089838, LOC104089861, LOC104089866, LOC104089934, LOC104089980, LOC104090024, LOC104090026, LOC104090049, LOC104090066, LOC104090089, LOC104090128, LOC104090142, LOC104090144, LOC104090187, LOC104090189, LOC104090193, LOC104090194, LOC104090217, LOC104090230, LOC104090249, LOC104090251,
LOC104090253, LOC104090263, LOC104090268, LOC104090304, LOC104090322, LOC104090327, LOC104090407, LOC104090416, LOC104090426, LOC104090428, LOC104090434, LOC104090436, LOC104090439, LOC104090529, LOC104090542, LOC104090579, LOC104090606, LOC104090626, LOC104090662, LOC104090681, LOC104090762, LOC104090804, LOC104090868, LOC104090882, LOC104090898,
LOC104090927, LOC104090978, LOC104090988, LOC104090994, LOC104091017, LOC104091019, LOC104091024, LOC104091027, LOC104091042, LOC104091062, LOC104091164, LOC104091221, LOC104091228, LOC104091281, LOC104091285, LOC104091296, LOC104091378, LOC104091407, LOC104091424, LOC104091425, LOC104091437, LOC104091443, LOC104091453, LOC104091454, LOC104091481,
LOC104091482, LOC104091519, LOC104091523, LOC104091526, LOC104091545, LOC104091557, LOC104091568, LOC104091570, LOC104091581, LOC104091599, LOC104091603, LOC104091641, LOC104091646, LOC104091693, LOC104091705, LOC104091710, LOC104091711, LOC104091726, LOC104091729, LOC104091782, LOC104091847, LOC104091877, LOC104091945, LOC104091957, LOC104091989,
LOC104091995, LOC104092019, LOC104092045, LOC104092114, LOC104092126, LOC104092157, LOC104092176, LOC104092222, LOC104092242, LOC104092271, LOC104092273, LOC104092304, LOC104092320, LOC104092361, LOC104092393, LOC104092409, LOC104092451, LOC104092501, LOC104092518, LOC104092551, LOC104092565, LOC104092574, LOC104092581, LOC104092588, LOC104092591,
LOC104092594, LOC104092612, LOC104092651, LOC104092683, LOC104092713, LOC104092721, LOC104092779, LOC104092780, LOC104092824, LOC104092852, LOC104092924, LOC104092955, LOC104092984, LOC104092995, LOC104093022, LOC104093031, LOC104093042, LOC104093057, LOC104093069, LOC104093106, LOC104093118, LOC104093143, LOC104093156, LOC104093178, LOC104093200,
LOC104093207, LOC104093229, LOC104093240, LOC104093246, LOC104093259, LOC104093273, LOC104093283, LOC104093298, LOC104093346, LOC104093350, LOC104093355, LOC104093396, LOC104093407, LOC104093418, LOC104093427, LOC104093428, LOC104093431, LOC104093439, LOC104093447, LOC104093458, LOC104093488, LOC104093510, LOC104093517, LOC104093525, LOC104093560,
LOC104093611, LOC104093633, LOC104093637, LOC104093644, LOC104093682, LOC104093724, LOC104093725, LOC104093791, LOC104093810, LOC104093857, LOC104093882, LOC104093934, LOC104093986, LOC104094014, LOC104094026, LOC104094036, LOC104094047, LOC104094063, LOC104094075, LOC104094093, LOC104094099, LOC104094113, LOC104094123, LOC104094124, LOC104094129,
LOC104094143, LOC104094153, LOC104094172, LOC104094191, LOC104094197, LOC104094219, LOC104094232, LOC104094300, LOC104094321, LOC104094323, LOC104094327, LOC104094364, LOC104094387, LOC104094424, LOC104094443, LOC104094471, LOC104094477, LOC104094543, LOC104094566, LOC104094572, LOC104094601, LOC104094629, LOC104094688, LOC104094697, LOC104094700,
LOC104094705, LOC104094734, LOC104094735, LOC104094751, LOC104094776, LOC104094829, LOC104094857, LOC104094875, LOC104094877, LOC104094898, LOC104094940, LOC104094944, LOC104094947, LOC104094978, LOC104095001, LOC104095024, LOC104095045, LOC104095048, LOC104095052, LOC104095070, LOC104095140, LOC104095145, LOC104095183, LOC104095241, LOC104095243,
LOC104095301, LOC104095303, LOC104095304, LOC104095326, LOC104095345, LOC104095350, LOC104095377, LOC104095389, LOC104095395, LOC104095409, LOC104095414, LOC104095423, LOC104095440, LOC104095444, LOC104095476, LOC104095496, LOC104095510, LOC104095540, LOC104095545, LOC104095554, LOC104095564, LOC104095597, LOC104095613, LOC104095614, LOC104095630,
LOC104095637, LOC104095684, LOC104095708, LOC104095713, LOC104095715, LOC104095772, LOC104095791, LOC104095796, LOC104095812, LOC104095818, LOC104095833, LOC104095836, LOC104095851, LOC104095858, LOC104095864, LOC104095865, LOC104095889, LOC104095896, LOC104095949, LOC104095950, LOC104095952, LOC104095971, LOC104095978, LOC104095984, LOC104096000,
LOC104096009, LOC104096012, LOC104096053, LOC104096073, LOC104096088, LOC104096116, LOC104096117, LOC104096134, LOC104096141, LOC104096143, LOC104096180, LOC104096229, LOC104096232, LOC104096266, LOC104096280, LOC104096299, LOC104096320, LOC104096405, LOC104096464, LOC104096465, LOC104096466, LOC104096536, LOC104096555, LOC104096562, LOC104096620,
LOC104096626, LOC104096706, LOC104096711, LOC104096792, LOC104096793, LOC104096806, LOC104096809, LOC104096840, LOC104096858, LOC104096864, LOC104096866, LOC104096876, LOC104096877, LOC104096884, LOC104096894, LOC104096927, LOC104096938, LOC104096948, LOC104096966, LOC104096990, LOC104096998, LOC104097049, LOC104097077, LOC104097079, LOC104097094,
LOC104097119, LOC104097150, LOC104097156, LOC104097194, LOC104097225, LOC104097245, LOC104097255, LOC104097275, LOC104097293, LOC104097298, LOC104097355, LOC104097377, LOC104097381, LOC104097389, LOC104097401, LOC104097419, LOC104097446, LOC104097465, LOC104097485, LOC104097503, LOC104097533, LOC104097592, LOC104097621, LOC104097622, LOC104097638,
LOC104097639, LOC104097679, LOC104097701, LOC104097733, LOC104097778, LOC104097808, LOC104097856, LOC104097895, LOC104097903, LOC104097927, LOC104097949, LOC104097953, LOC104097957, LOC104097969, LOC104097986, LOC104097992, LOC104098017, LOC104098025, LOC104098042, LOC104098060, LOC104098079, LOC104098131, LOC104098150, LOC104098154, LOC104098170,
LOC104098195, LOC104098209, LOC104098214, LOC104098219, LOC104098281, LOC104098289, LOC104098290, LOC104098307, LOC104098334, LOC104098380, LOC104098411, LOC104098415, LOC104098510, LOC104098512, LOC104098572, LOC104098589, LOC104098626, LOC104098636, LOC104098658, LOC104098668, LOC104098763, LOC104098830, LOC104098835, LOC104098847, LOC104098848,
LOC104098852, LOC104098956, LOC104098983, LOC104099022, LOC104099044, LOC104099045, LOC104099084, LOC104099091, LOC104099157, LOC104099193, LOC104099245, LOC104099294, LOC104099309, LOC104099319, LOC104099337, LOC104099343, LOC104099382, LOC104099405, LOC104099430, LOC104099452, LOC104099471, LOC104099496, LOC104099512, LOC104099535, LOC104099555,
LOC104099654, LOC104099659, LOC104099662, LOC104099663, LOC104099719, LOC104099772, LOC104099794, LOC104099796, LOC104099803, LOC104099839, LOC104099874, LOC104099877, LOC104099894, LOC104099895, LOC104099898, LOC104099906, LOC104099920, LOC104099943, LOC104099951, LOC104099972, LOC104099985, LOC104100004, LOC104100005, LOC104100007, LOC104100019,
LOC104100062, LOC104100088, LOC104100113, LOC104100143, LOC104100171, LOC104100195, LOC104100204, LOC104100225, LOC104100269, LOC104100280, LOC104100331, LOC104100362, LOC104100366, LOC104100372, LOC104100373, LOC104100382, LOC104100391, LOC104100408, LOC104100411, LOC104100457, LOC104100474, LOC104100476, LOC104100489, LOC104100500, LOC104100513,
LOC104100534, LOC104100549, LOC104100572, LOC104100600, LOC104100614, LOC104100654, LOC104100674, LOC104100711, LOC104100717, LOC104100726, LOC104100735, LOC104100748, LOC104100767, LOC104100781, LOC104100802, LOC104100838, LOC104100861, LOC104100898, LOC104100903, LOC104100913, LOC104100942, LOC104100966, LOC104100974, LOC104100977, LOC104100982,
LOC104100993, LOC104101007, LOC104101016, LOC104101036, LOC104101046, LOC104101124, LOC104101140, LOC104101165, LOC104101253, LOC104101290, LOC104101296, LOC104101351, LOC104101378, LOC104101416, LOC104101457, LOC104101462, LOC104101464, LOC104101511, LOC104101521, LOC104101529, LOC104101547, LOC104101592, LOC104101601, LOC104101622, LOC104101623,
LOC104101631, LOC104101665, LOC104101668, LOC104101669, LOC104101671, LOC104101685, LOC104101697, LOC104101710, LOC104101727, LOC104101746, LOC104101858, LOC104101866, LOC104101881, LOC104101891, LOC104101913, LOC104101922, LOC104101932, LOC104101957, LOC104101965, LOC104102000, LOC104102046, LOC104102061, LOC104102089, LOC104102101, LOC104102113,
LOC104102123, LOC104102125, LOC104102176, LOC104102188, LOC104102194, LOC104102273, LOC104102274, LOC104102277, LOC104102316, LOC104102321, LOC104102326, LOC104102352, LOC104102353, LOC104102427, LOC104102447, LOC104102496, LOC104102534, LOC104102545, LOC104102561, LOC104102571, LOC104102578, LOC104102589, LOC104102605, LOC104102626, LOC104102632,
LOC104102674, LOC104102761, LOC104102796, LOC104102857, LOC104102862, LOC104102881, LOC104102914, LOC104102987, LOC104103063, LOC104103064, LOC104103070, LOC104103071, LOC104103082, LOC104103132, LOC104103147, LOC104103179, LOC104103186, LOC104103222, LOC104103267, LOC104103289, LOC104103344, LOC104103375, LOC104103387, LOC104103494, LOC104103519,
LOC104103556, LOC104103588, LOC104103601, LOC104103623, LOC104103646, LOC104103650, LOC104103657, LOC104103658, LOC104103684, LOC104103752, LOC104103761, LOC104103774, LOC104103804, LOC104103813, LOC104103826, LOC104103844, LOC104103846, LOC104103851, LOC104103864, LOC104103865, LOC104103871, LOC104103876, LOC104103898, LOC104103908, LOC104103971,
LOC104103990, LOC104103998, LOC104104002, LOC104104026, LOC104104132, LOC104104148, LOC104104177, LOC104104179, LOC104104194, LOC104104213, LOC104104217, LOC104104223, LOC104104241, LOC104104292, LOC104104309, LOC104104358, LOC104104378, LOC104104434, LOC104104629, LOC104104644, LOC104104663, LOC104104670, LOC104104703, LOC104104748, LOC104104757,
LOC104104763, LOC104104799, LOC104104805, LOC104104814, LOC104104830, LOC104104843, LOC104104849, LOC104104888, LOC104104909, LOC104104917, LOC104104922, LOC104104926, LOC104104992, LOC104105019, LOC104105027, LOC104105056, LOC104105064, LOC104105103, LOC104105110, LOC104105135, LOC104105169, LOC104105210, LOC104105220, LOC104105225, LOC104105232,
LOC104105236, LOC104105246, LOC104105261, LOC104105262, LOC104105263, LOC104105312, LOC104105330, LOC104105333, LOC104105334, LOC104105348, LOC104105352, LOC104105360, LOC104105373, LOC104105387, LOC104105408, LOC104105414, LOC104105483, LOC104105485, LOC104105488, LOC104105523, LOC104105531, LOC104105539, LOC104105565, LOC104105567, LOC104105585,
LOC104105637, LOC104105709, LOC104105711, LOC104105764, LOC104105781, LOC104105803, LOC104105816, LOC104105839, LOC104105865, LOC104105873, LOC104105880, LOC104105881, LOC104105942, LOC104105948, LOC104105958, LOC104106005, LOC104106009, LOC104106067, LOC104106089, LOC104106090, LOC104106091, LOC104106108, LOC104106116, LOC104106120, LOC104106142,
LOC104106164, LOC104106167, LOC104106174, LOC104106186, LOC104106234, LOC104106240, LOC104106254, LOC104106260, LOC104106267, LOC104106300, LOC104106307, LOC104106323, LOC104106329, LOC104106410, LOC104106467, LOC104106490, LOC104106494, LOC104106530, LOC104106532, LOC104106541, LOC104106555, LOC104106600, LOC104106630, LOC104106635, LOC104106688,
LOC104106693, LOC104106696, LOC104106723, LOC104106741, LOC104106747, LOC104106749, LOC104106877, LOC104106895, LOC104106991, LOC104106998, LOC104107004, LOC104107006, LOC104107013, LOC104107033, LOC104107085, LOC104107093, LOC104107095, LOC104107117, LOC104107122, LOC104107125, LOC104107133, LOC104107175, LOC104107210, LOC104107219, LOC104107250,
LOC104107265, LOC104107274, LOC104107299, LOC104107300, LOC104107302, LOC104107317, LOC104107331, LOC104107436, LOC104107445, LOC104107469, LOC104107472, LOC104107480, LOC104107507, LOC104107541, LOC104107543, LOC104107584, LOC104107585, LOC104107611, LOC104107679, LOC104107697, LOC104107724, LOC104107733, LOC104107735, LOC104107742, LOC104107783,
LOC104107842, LOC104107849, LOC104107912, LOC104107915, LOC104107922, LOC104107925, LOC104107936, LOC104107957, LOC104108037, LOC104108093, LOC104108101, LOC104108138, LOC104108151, LOC104108158, LOC104108186, LOC104108292, LOC104108298, LOC104108309, LOC104108322, LOC104108336, LOC104108361, LOC104108380, LOC104108427, LOC104108438, LOC104108474,
LOC104108498, LOC104108527, LOC104108557, LOC104108581, LOC104108583, LOC104108601, LOC104108652, LOC104108726, LOC104108742, LOC104108746, LOC104108827, LOC104108866, LOC104108874, LOC104108890, LOC104108940, LOC104108960, LOC104108969, LOC104109021, LOC104109027, LOC104109036, LOC104109037, LOC104109048, LOC104109058, LOC104109061, LOC104109066,
LOC104109072, LOC104109092, LOC104109100, LOC104109118, LOC104109128, LOC104109133, LOC104109141, LOC104109148, LOC104109167, LOC104109169, LOC104109193, LOC104109213, LOC104109220, LOC104109271, LOC104109313, LOC104109346, LOC104109359, LOC104109370, LOC104109373, LOC104109405, LOC104109410, LOC104109427, LOC104109430, LOC104109441, LOC104109455,
LOC104109456, LOC104109482, LOC104109496, LOC104109509, LOC104109559, LOC104109580, LOC104109595, LOC104109604, LOC104109629, LOC104109637, LOC104109641, LOC104109684, LOC104109703, LOC104109706, LOC104109709, LOC104109720, LOC104109733, LOC104109740, LOC104109781, LOC104109787, LOC104109840, LOC104109890, LOC104109902, LOC104109905, LOC104109961,
LOC104109981, LOC104109989, LOC104109997, LOC104110000, LOC104110024, LOC104110035, LOC104110053, LOC104110078, LOC104110102, LOC104110120, LOC104110181, LOC104110183, LOC104110194, LOC104110195, LOC104110201, LOC104110230, LOC104110256, LOC104110289, LOC104110305, LOC104110315, LOC104110322, LOC104110327, LOC104110338, LOC104110351, LOC104110376,
LOC104110377, LOC104110392, LOC104110449, LOC104110460, LOC104110465, LOC104110492, LOC104110496, LOC104110499, LOC104110529, LOC104110569, LOC104110588, LOC104110608, LOC104110622, LOC104110636, LOC104110656, LOC104110657, LOC104110670, LOC104110683, LOC104110697, LOC104110698, LOC104110703, LOC104110704, LOC104110732, LOC104110757, LOC104110760,
LOC104110775, LOC104110780, LOC104110787, LOC104110792, LOC104110793, LOC104110803, LOC104110861, LOC104110864, LOC104110876, LOC104110904, LOC104110916, LOC104110924, LOC104110951, LOC104110953, LOC104110959, LOC104110983, LOC104111043, LOC104111053, LOC104111056, LOC104111074, LOC104111078, LOC104111079, LOC104111090, LOC104111102, LOC104111114,
LOC104111169, LOC104111201, LOC104111206, LOC104111226, LOC104111245, LOC104111248, LOC104111254, LOC104111258, LOC104111260, LOC104111263, LOC104111276, LOC104111277, LOC104111294, LOC104111310, LOC104111313, LOC104111332, LOC104111342, LOC104111347, LOC104111377, LOC104111418, LOC104111436, LOC104111458, LOC104111510, LOC104111551, LOC104111559,
LOC104111636, LOC104111704, LOC104111724, LOC104111776, LOC104111777, LOC104111795, LOC104111798, LOC104111826, LOC104111841, LOC104111867, LOC104111899, LOC104111933, LOC104111934, LOC104111936, LOC104111943, LOC104111953, LOC104111965, LOC104111981, LOC104111984, LOC104111994, LOC104112004, LOC104112029, LOC104112031, LOC104112051, LOC104112075,
LOC104112084, LOC104112091, LOC104112107, LOC104112114, LOC104112129, LOC104112137, LOC104112181, LOC104112193, LOC104112252, LOC104112265, LOC104112316, LOC104112347, LOC104112379, LOC104112394, LOC104112446, LOC104112528, LOC104112537, LOC104112568, LOC104112593, LOC104112627, LOC104112634, LOC104112672, LOC104112687, LOC104112706, LOC104112725,
LOC104112739, LOC104112762, LOC104112770, LOC104112773, LOC104112789, LOC104112810, LOC104112823, LOC104112832, LOC104112845, LOC104112883, LOC104112901, LOC104112917, LOC104112943, LOC104112967, LOC104112985, LOC104112990, LOC104113047, LOC104113052, LOC104113060, LOC104113086, LOC104113094, LOC104113119, LOC104113142, LOC104113188, LOC104113195,
LOC104113197, LOC104113203, LOC104113207, LOC104113216, LOC104113221, LOC104113241, LOC104113247, LOC104113305, LOC104113326, LOC104113367, LOC104113368, LOC104113369, LOC104113372, LOC104113415, LOC104113446, LOC104113450, LOC104113481, LOC104113483, LOC104113493, LOC104113494, LOC104113503, LOC104113517, LOC104113519, LOC104113534, LOC104113551,
LOC104113574, LOC104113590, LOC104113608, LOC104113610, LOC104113700, LOC104113719, LOC104113724, LOC104113730, LOC104113767, LOC104113790, LOC104113798, LOC104113833, LOC104113837, LOC104113873, LOC104113904, LOC104113971, LOC104113987, LOC104113998, LOC104114045, LOC104114064, LOC104114083, LOC104114099, LOC104114155, LOC104114211, LOC104114218,
LOC104114261, LOC104114303, LOC104114306, LOC104114314, LOC104114334, LOC104114353, LOC104114365, LOC104114381, LOC104114386, LOC104114438, LOC104114505, LOC104114550, LOC104114578, LOC104114595, LOC104114608, LOC104114631, LOC104114638, LOC104114644, LOC104114724, LOC104114726, LOC104114750, LOC104114753, LOC104114755, LOC104114756, LOC104114763,
LOC104114764, LOC104114788, LOC104114793, LOC104114794, LOC104114814, LOC104114839, LOC104114850, LOC104114860, LOC104114863, LOC104114869, LOC104114880, LOC104114886, LOC104114924, LOC104114968, LOC104115031, LOC104115062, LOC104115084, LOC104115110, LOC104115114, LOC104115134, LOC104115157, LOC104115159, LOC104115236, LOC104115267, LOC104115300,
LOC104115309, LOC104115318, LOC104115325, LOC104115333, LOC104115342, LOC104115343, LOC104115358, LOC104115378, LOC104115390, LOC104115451, LOC104115457, LOC104115514, LOC104115534, LOC104115552, LOC104115555, LOC104115596, LOC104115617, LOC104115636, LOC104115640, LOC104115648, LOC104115650, LOC104115658, LOC104115700, LOC104115710, LOC104115731,
LOC104115752, LOC104115758, LOC104115764, LOC104115788, LOC104115814, LOC104115818, LOC104115829, LOC104115849, LOC104115867, LOC104115884, LOC104115938, LOC104115962, LOC104115964, LOC104115970, LOC104115971, LOC104116005, LOC104116007, LOC104116008, LOC104116037, LOC104116076, LOC104116089, LOC104116142, LOC104116151, LOC104116222, LOC104116240,
LOC104116273, LOC104116283, LOC104116291, LOC104116333, LOC104116369, LOC104116370, LOC104116375, LOC104116406, LOC104116408, LOC104116411, LOC104116468, LOC104116549, LOC104116575, LOC104116693, LOC104116704, LOC104116733, LOC104116737, LOC104116741, LOC104116755, LOC104116762, LOC104116778, LOC104116782, LOC104116786, LOC104116794, LOC104116811,
LOC104116812, LOC104116823, LOC104116844, LOC104116852, LOC104116871, LOC104116911, LOC104116913, LOC104116919, LOC104116925, LOC104116947, LOC104116988, LOC104116989, LOC104117023, LOC104117043, LOC104117119, LOC104117121, LOC104117131, LOC104117151, LOC104117164, LOC104117182, LOC104117201, LOC104117214, LOC104117223, LOC104117225, LOC104117241,
LOC104117246, LOC104117250, LOC104117256, LOC104117288, LOC104117289, LOC104117303, LOC104117354, LOC104117360, LOC104117396, LOC104117399, LOC104117402, LOC104117403, LOC104117423, LOC104117425, LOC104117446, LOC104117449, LOC104117454, LOC104117470, LOC104117473, LOC104117474, LOC104117479, LOC104117485, LOC104117497, LOC104117504, LOC104117549,
LOC104117565, LOC104117589, LOC104117653, LOC104117654, LOC104117664, LOC104117696, LOC104117747, LOC104117749, LOC104117755, LOC104117763, LOC104117767, LOC104117779, LOC104117861, LOC104117873, LOC104117897, LOC104117932, LOC104117934, LOC104117943, LOC104117967, LOC104118017, LOC104118040, LOC104118061, LOC104118105, LOC104118110, LOC104118132,
LOC104118186, LOC104118266, LOC104118271, LOC104118292, LOC104118305, LOC104118309, LOC104118337, LOC104118340, LOC104118392, LOC104118395, LOC104118434, LOC104118446, LOC104118448, LOC104118543, LOC104118575, LOC104118576, LOC104118598, LOC104118701, LOC104118704, LOC104118715, LOC104118735, LOC104118737, LOC104118746, LOC104118757, LOC104118781,
LOC104118799, LOC104118802, LOC104118927, LOC104118936, LOC104118959, LOC104118961, LOC104118963, LOC104118965, LOC104118982, LOC104119000, LOC104119010, LOC104119041, LOC104119083, LOC104119100, LOC104119101, LOC104119141, LOC104119172, LOC104119180, LOC104119181, LOC104119218, LOC104119262, LOC104119271, LOC104119331, LOC104119332, LOC104119401,
LOC104119419, LOC104119442, LOC104119451, LOC104119482, LOC104119495, LOC104119504, LOC104119518, LOC104119529, LOC104119530, LOC104119538, LOC104119558, LOC104119575, LOC104119578, LOC104119628, LOC104119687, LOC104119731, LOC104119768, LOC104119773, LOC104119800, LOC104119835, LOC104119838, LOC104119914, LOC104119925, LOC104119929, LOC104119997,
LOC104120035, LOC104120046, LOC104120069, LOC104120082, LOC104120085, LOC104120110, LOC104120176, LOC104120181, LOC104120189, LOC104120193, LOC104120210, LOC104120214, LOC104120218, LOC104120223, LOC104120271, LOC104120302, LOC104120358, LOC104120359, LOC104120360, LOC104120363, LOC104120365, LOC104120369, LOC104120389, LOC104120440, LOC104120448,
LOC104120456, LOC104120512, LOC104120526, LOC104120528, LOC104120538, LOC104120549, LOC104120644, LOC104120654, LOC104120667, LOC104120688, LOC104120699, LOC104120791, LOC104120798, LOC104120843, LOC104120848, LOC104120860, LOC104120933, LOC104120951, LOC104120958, LOC104120959, LOC104120961, LOC104120968, LOC104120980, LOC104121031, LOC104121060,
LOC104121061, LOC104121072, LOC104121077, LOC104121094, LOC104121144, LOC104121153, LOC104121158, LOC104121167, LOC104121216, LOC104121249, LOC104121267, LOC104121301, LOC104121323, LOC104121360, LOC104121390, LOC104121393, LOC104121415, LOC104121475, LOC104121487, LOC104121498, LOC104121514, LOC104121539, LOC104121544, LOC104121566, LOC104121585,
LOC104121620, LOC104121622, LOC104121634, LOC104121672, LOC104121679, LOC104121708, NitoCp081, NitoCp109, TRNAA-AGC, TRNAA-UGC, TRNAE-CUC, TRNAG-CCC, TRNAG-GCC, TRNAI-AAU, TRNAK-UUU, TRNAM-CAU, TRNAN-GUU, TRNAP-AGG, TRNAQ-UUG, TRNAR-ACG, TRNAR-CCG, TRNAS-AGA, TRNAS-GCU, TRNAS-UGA, TRNAV-AAC,
TRNAV-CAC, TRNAY-GUA
